Protoporphyrin-IX biosynthesis in Tabrizicola piscis

Class: Porphyrin-containing compound metabolism. Proteins placed by automatic annotation (unreviewed entries).

Sub-pathway: 5-aminolevulinate from glycine
Step 1 of 1: 5-aminolevulinate synthase (EC 2.3.1.37). Genes: hemA (EI545_18775, A0A3S8UB48), hemA (EI545_19820, A0A3S8UCX6)
  succinyl-CoA + glycine + H(+) = 5-aminolevulinate + CO2 + CoA [RHEA:12921]

Sub-pathway: coproporphyrinogen-III from 5-aminolevulinate
Step 1 of 4: porphobilinogen synthase (EC 4.2.1.24). Genes: hemB (EI545_00250, A0A3S8U1F9)
  2 5-aminolevulinate = porphobilinogen + 2 H2O + H(+) [RHEA:24064]
Step 2 of 4: hydroxymethylbilane synthase (EC 2.5.1.61). Genes: hemC (EI545_07860, A0A3S8U5F5)
  4 porphobilinogen + H2O = hydroxymethylbilane + 4 NH4(+) [RHEA:13185]
Step 4 of 4: uroporphyrinogen decarboxylase (EC 4.1.1.37). Genes: hemE (EI545_07855, A0A3S8U5C1)
  uroporphyrinogen III + 4 H(+) = coproporphyrinogen III + 4 CO2 [RHEA:19865]

Sub-pathway: protoporphyrinogen-IX from coproporphyrinogen-III (AdoMet route)
Step 1 of 1: coproporphyrinogen dehydrogenase (EC 1.3.98.3). Genes: hemN (EI545_08685, A0A3S8U5M9)
  coproporphyrinogen III + 2 S-adenosyl-L-methionine = protoporphyrinogen IX + 2 5'-deoxyadenosine + 2 L-methionine + 2 CO2 [RHEA:15425]

Sub-pathway: protoporphyrin-IX from protoporphyrinogen-IX
Step 1 of 1. Genes: EI545_04275 (A0A3S8U3D7), hemJ (EI545_10800, A0A3S8U6Y8)
  protoporphyrinogen IX + 3 A = protoporphyrin IX + 3 AH2 [RHEA:62000]
